NAD biosynthesis in Pseudothermotoga lettingae TMO

Genome GCF_000017865.1 (Thermotogota); 4 of 9 orthologous groups present.

- PncB, Nicotinate phosphoribosyltransferase (COG1488; EC 6.3.4.21): TLET_RS09105 (WP_012003802.1, 434 aa)
- NadD, Nicotinate mononucleotide adenylyltransferase (COG1057; EC 2.7.7.18): TLET_RS02030 (WP_012002444.1, 197 aa)
- NadE, NAD+ synthase (COG0171; EC 6.3.1.5): TLET_RS07895 (WP_012003569.1, 582 aa), TLET_RS08260 (WP_012003637.1, 281 aa)
- PncC, Nicotinamide mononucleotide deamidase (COG1546; EC 3.5.1.42): TLET_RS03225 (WP_012002679.1, 407 aa)
Not found in this genome: NadB (COG0029), NadA (COG0379), NadC (COG0157), NadR (COG1056), NadR3 (COG3172)
